GMP biosynthesis in Oryza sativa Indica Group

Class: Purine metabolism. Proteins placed by automatic annotation (unreviewed entries).

Sub-pathway: GMP from XMP (L-Gln route)
Step 1 of 1: GMP synthase (glutamine-hydrolyzing) (EC 6.3.5.2). Genes: OsI_28793 (B8B9S4)
  XMP + L-glutamine + ATP + H2O = GMP + L-glutamate + AMP + diphosphate + 2 H(+) [RHEA:11680]
